Phytohormone action > cytokinin > conjugation and degradation > zeatin O-glucosyltransferase (ZOG)
Beta vulgaris subsp. vulgaris, MapMan bin assignment (MapMan store resource 534)

Identifier: 11.4.3.1
Parent bin: Phytohormone action > cytokinin > conjugation and degradation

Genes assigned to this bin (13):
bv3_052160_gjen, bv3_061740_rqet, bv3_061750_mtgu, bv3_061760_mzsz, bv3_061790_myrw, bv3_061800_omip, bv3_061810_mtco, bv3_061820_qofy, bv3_061830_dewy, bv3_061840_zrqf, bv3_061850_gcfz, bv3_061860_uwfi, bv_014800_dwiq
